Carbapenem biosynthesis - Mycobacterium burgundiense
KEGG pathway mbug00332
Organism: Mycobacterium burgundiense (Prokaryotes > Bacteria > Actinomycetota > Mycolicibacterium)
The steps and any description are KEGG's general ones. This genome's genes are matched to them by orthology.
Only part of this genome's gene assignments is listed here.
Class: Metabolism > Biosynthesis of other secondary metabolites

[Reactions]
  L-Glutamate => L-Glutamyl 5-phosphate. ATP + L-Glutamate <=> ADP + L-Glutamyl 5-phosphate (R00239, EC 2.7.2.11). Catalysed by glutamate 5-kinase: proB (MU0053_001646).
  L-Glutamyl 5-phosphate => L-Glutamate 5-semialdehyde. L-Glutamate 5-semialdehyde + Orthophosphate + NADP+ <=> L-Glutamyl 5-phosphate + NADPH + H+ (R03313, EC 1.2.1.41). Catalysed by glutamate-5-semialdehyde dehydrogenase: MU0053_001719.
